Organism: Selaginella moellendorffii
Source: MapMan bin assignment (PLAZA 5.0)

Nicotinate transporter (1):
SMO356G0004

MapMan bin: Solute transport > carrier-mediated transport > MFS superfamily > OCT family
Identifier: 24.2.2.3
Parent bin: Solute transport > carrier-mediated transport > MFS superfamily
Child terms with annotated genes: Solute transport > carrier-mediated transport > MFS superfamily > OCT family > nicotinate transporter (NiaP) (1)
